A KEGG organism pathway
Organism: Acidovorax temperans (Prokaryotes > Bacteria > Betaproteobacteria > Acidovorax)
Projected from a reference pathway through KEGG orthologs, so not all of it need apply to this organism.

## Reaction sequence 1
(1) D-Fructose 6-phosphate => D-Glucosamine 6-phosphate. L-Glutamine + D-Fructose 6-phosphate <=> L-Glutamate + D-Glucosamine 6-phosphate (R00768, EC 2.6.1.16). Catalysed by glutamine---fructose-6-phosphate transaminase (isomerizing): glmS (PQV96_03645).
(2) D-Glucosamine 6-phosphate <=> alpha-D-Glucosamine 1-phosphate. alpha-D-Glucosamine 1-phosphate <=> D-Glucosamine 6-phosphate (R02060, EC 5.4.2.10). Catalysed by phosphoglucosamine mutase: glmM (PQV96_05635).
(3) alpha-D-Glucosamine 1-phosphate => N-Acetyl-alpha-D-glucosamine 1-phosphate. Acetyl-CoA + alpha-D-Glucosamine 1-phosphate <=> CoA + N-Acetyl-alpha-D-glucosamine 1-phosphate (R05332, EC 2.3.1.157). Catalysed by bifunctional UDP-N-acetylglucosamine pyrophosphorylase / glucosamine-1-phosphate N-acetyltransferase: glmU (PQV96_03630).
(4) N-Acetyl-alpha-D-glucosamine 1-phosphate => UDP-N-acetyl-alpha-D-glucosamine. UTP + N-Acetyl-alpha-D-glucosamine 1-phosphate <=> Diphosphate + UDP-N-acetyl-alpha-D-glucosamine (R00416, EC 2.7.7.23). Catalysed by bifunctional UDP-N-acetylglucosamine pyrophosphorylase / glucosamine-1-phosphate N-acetyltransferase: glmU.
(5) UDP-N-acetyl-alpha-D-glucosamine => UDP-N-acetyl-3-(1-carboxyvinyl)-D-glucosamine. Phosphoenolpyruvate + UDP-N-acetyl-alpha-D-glucosamine <=> UDP-N-acetyl-3-(1-carboxyvinyl)-D-glucosamine + Orthophosphate (R00660, EC 2.5.1.7). Catalysed by UDP-N-acetylglucosamine 1-carboxyvinyltransferase: murA (PQV96_03935).
(6) UDP-N-acetyl-3-(1-carboxyvinyl)-D-glucosamine => UDP-N-acetylmuramate. UDP-N-acetylmuramate + NAD+ <=> UDP-N-acetyl-3-(1-carboxyvinyl)-D-glucosamine + NADH + H+ (R03191, EC 1.3.1.98). Catalysed by UDP-N-acetylmuramate dehydrogenase: murB (PQV96_07650). Alternatively: UDP-N-acetylmuramate + NADP+ <=> UDP-N-acetyl-3-(1-carboxyvinyl)-D-glucosamine + NADPH + H+ (R03192, EC 1.3.1.98). Catalysed by UDP-N-acetylmuramate dehydrogenase: murB.

## Reaction sequence 2
(1) 1,6-Anhydro-N-acetyl-beta-muramate => N-Acetylmuramic acid 6-phosphate. ATP + 1,6-Anhydro-N-acetyl-beta-muramate + H2O <=> ADP + N-Acetylmuramic acid 6-phosphate (R12755, EC 2.7.1.170). Catalysed by anhydro-N-acetylmuramic acid kinase: PQV96_03585.
(2) N-Acetylmuramic acid 6-phosphate => N-Acetylmuramate. N-Acetylmuramic acid 6-phosphate + H2O <=> N-Acetylmuramate + Orthophosphate (R11785, EC 3.1.3.105). Catalysed by N-acetyl-D-muramate 6-phosphate phosphatase: gph (PQV96_08420).
(3) N-Acetylmuramate => N-Acetylmuramic acid alpha-1-phosphate. N-Acetylmuramate + ATP <=> N-Acetylmuramic acid alpha-1-phosphate + ADP (R11024, EC 2.7.1.221). Catalysed by N-acetylmuramate 1-kinase: PQV96_00095.
(4) N-Acetylmuramic acid alpha-1-phosphate => UDP-N-acetylmuramate. N-Acetylmuramic acid alpha-1-phosphate + UTP <=> UDP-N-acetylmuramate + Diphosphate (R11025, EC 2.7.7.99). Catalysed by N-acetyl-alpha-D-muramate 1-phosphate uridylyltransferase: PQV96_01165.

## Reaction sequence 3 (genes listed for only part of it)
(1) alpha-D-Glucose => alpha-D-Glucose 6-phosphate. ATP + alpha-D-Glucose <=> ADP + alpha-D-Glucose 6-phosphate (R01786, EC 2.7.1.2). Catalysed by glucokinase: PQV96_16905.
(2) alpha-D-Glucose 6-phosphate <=> D-Glucose 1-phosphate. Reaction R00959. No gene is listed for this step.
(3) D-Glucose 1-phosphate <=> UDP-glucose. UTP + D-Glucose 1-phosphate <=> Diphosphate + UDP-glucose (R00289, EC 2.7.7.9). Catalysed by UTP--glucose-1-phosphate uridylyltransferase: galU (PQV96_06150).

## Further reactions
- D-Mannose 6-phosphate <=> D-Mannose 1-phosphate (R01818, EC 5.4.2.8). Catalysed by phosphomannomutase: PQV96_10030.
- UDP-glucose <=> UDP-alpha-D-galactose (R00291, EC 5.1.3.2). Catalysed by UDP-glucose 4-epimerase: galE (PQV96_16640).
- N-Acetyl-D-glucosamine => N-Acetyl-alpha-D-glucosamine 1-phosphate. N-Acetyl-D-glucosamine + ATP <=> N-Acetyl-alpha-D-glucosamine 1-phosphate + ADP (R08968, EC 2.7.1.162, 2.7.1.-). Catalysed by N-acetylmuramate 1-kinase: PQV96_00095.
- Chitobiose => N-Acetyl-D-glucosamine. Chitobiose + H2O <=> 2 N-Acetyl-D-glucosamine (R00022, EC 3.2.1.52). Catalysed by beta-N-acetylhexosaminidase: nagZ (PQV96_15840).
- alpha-D-Glucose 6-phosphate <=> beta-D-Fructose 6-phosphate (R02740, EC 5.3.1.9). Catalysed by glucose-6-phosphate isomerase: pgi (PQV96_16885).
- alpha-D-Glucose 6-phosphate <=> D-Fructose 6-phosphate (R13199, EC 5.3.1.9). Catalysed by glucose-6-phosphate isomerase: pgi.
- D-Glucose 1-phosphate => dTDP-glucose. dTTP + D-Glucose 1-phosphate <=> Diphosphate + dTDP-glucose (R02328, EC 2.7.7.24). Catalysed by glucose-1-phosphate thymidylyltransferase: rfbA (PQV96_17675).
- D-Mannose => D-Mannose 6-phosphate. Protein N(pi)-phospho-L-histidine + D-Mannose <=> Protein histidine + D-Mannose 6-phosphate (R02630, EC 2.7.1.191). Catalysed by mannose PTS system EIIA component: PQV96_19080.
- D-Fructose => D-Fructose 6-phosphate. ATP + D-Fructose <=> ADP + D-Fructose 6-phosphate (R00760, EC 2.7.1.4). Catalysed by fructokinase: PQV96_03490.

This pathway is Amino sugar and nucleotide sugar metabolism - Acidovorax temperans.
KEGG pathway atem00520
Class: Metabolism > Glycan biosynthesis and metabolism

## Modules complete in this genome
- UDP-GlcNAc biosynthesis, prokaryotes, Fru-6P => UDP-GlcNAc (M00909)
- UDP-MurNAc biosynthesis, Fru-6P => UDP-MurNAc (M00995)
- UDP-MurNAc biosynthesis, anhMurNAc => UDP-MurNAc (M00996)
